A KEGG organism pathway
Organism: Chlamydia suis (Prokaryotes > Bacteria > Chlamydiota > Chlamydia)
Derived from the reference map by orthology, which does not show that the pathway is active here.

Reactions:
- L-Aspartate => 4-Phospho-L-aspartate. ATP + L-Aspartate <=> ADP + 4-Phospho-L-aspartate (R00480, EC 2.7.2.4). Catalysed by aspartate kinase: lysC (Chls_689).
- 4-Phospho-L-aspartate => L-Aspartate 4-semialdehyde. L-Aspartate 4-semialdehyde + Orthophosphate + NADP+ <=> 4-Phospho-L-aspartate + NADPH + H+ (R02291, EC 1.2.1.11). Catalysed by aspartate-semialdehyde dehydrogenase: asd (Chls_690).
- Glycine <=> L-Serine. 5,10-Methylenetetrahydrofolate + Glycine + H2O <=> Tetrahydrofolate + L-Serine (R00945, EC 2.1.2.1). Catalysed by glycine hydroxymethyltransferase: glyA (Chls_767).
- Dihydrolipoylprotein => Lipoylprotein. Dihydrolipoylprotein + NAD+ <=> Lipoylprotein + NADH + H+ (R03815, EC 1.8.1.4). Catalysed by dihydrolipoyl dehydrogenase: lpdA (Chls_907).
- L-Serine => Phosphatidylserine. CDP-diacylglycerol + L-Serine <=> CMP + Phosphatidylserine (R01800, EC 2.7.8.8). Catalysed by CDP-diacylglycerol---serine O-phosphatidyltransferase: pssA (Chls_233).
- L-Serine => L-Tryptophan. L-Serine + Indoleglycerol phosphate <=> L-Tryptophan + D-Glyceraldehyde 3-phosphate + H2O (R02722, EC 4.2.1.20). Catalysed by tryptophan synthase alpha chain: trpA (Chls_482); tryptophan synthase beta chain: trpB (Chls_481).
- 2-Phospho-D-glycerate <=> 3-Phospho-D-glycerate (R01518, EC 5.4.2.11). Catalysed by 2,3-bisphosphoglycerate-dependent phosphoglycerate mutase: pgmA (Chls_103).

Other genes on the map:
- gcsH (Chls_598): putative Glycine cleavage system H protein [K02437]

Name of this pathway: Glycine, serine and threonine metabolism - Chlamydia suis
KEGG pathway csui00260
Class: Metabolism > Amino acid metabolism
